Organism: Arabidopsis thaliana
Source: MapMan bin assignment (MapMan store resource 532)

Genes assigned to this bin (2):
- AT1G11560 (Oligosaccharyltransferase complex/magnesium transporter family protein)
- AT1G61790 (Oligosaccharyltransferase complex/magnesium transporter family protein)

MapMan bin: Protein modification > glycosylation > N-linked glycosylation > oligosaccharyl transferase (OST) complex > component OST3/6
Identifier: 18.1.1.5.3
Parent bin: Protein modification > glycosylation > N-linked glycosylation > oligosaccharyl transferase (OST) complex
